Organism: Mycolicibacterium neoaurum VKM Ac-1815D. Proteins placed by automatic annotation (unreviewed entries).

Sub-pathway: chorismate from D-erythrose 4-phosphate and phosphoenolpyruvate
Step 1 of 7: 3-deoxy-7-phosphoheptulonate synthase (EC 2.5.1.54). Genes: D174_12260 (V5XBC3), D174_17860 (V5XER3)
  D-erythrose 4-phosphate + phosphoenolpyruvate + H2O = 7-phospho-2-dehydro-3-deoxy-D-arabino-heptonate + phosphate [RHEA:14717]
Step 2 of 7: 3-dehydroquinate synthase (EC 4.2.3.4). Genes: aroB (D174_12840, V5XC54)
  7-phospho-2-dehydro-3-deoxy-D-arabino-heptonate = 3-dehydroquinate + phosphate [RHEA:21968]
Step 3 of 7: 3-dehydroquinate dehydratase (EC 4.2.1.10). Genes: aroQ (D174_08670, V5X885)
  3-dehydroquinate = 3-dehydroshikimate + H2O [RHEA:21096]
Step 5 of 7: shikimate kinase (EC 2.7.1.71). Genes: aroK (D174_12835, V5XBL2)
  shikimate + ATP = 3-phosphoshikimate + ADP + H(+) [RHEA:13121]
Step 6 of 7: 3-phosphoshikimate 1-carboxyvinyltransferase (EC 2.5.1.19). Genes: aroA (D174_08580, V5XB56)
  3-phosphoshikimate + phosphoenolpyruvate = 5-O-(1-carboxyvinyl)-3-phosphoshikimate + phosphate [RHEA:21256]
Step 7 of 7: chorismate synthase (EC 4.2.3.5). Genes: aroC (D174_12830, V5XCH8)
  5-O-(1-carboxyvinyl)-3-phosphoshikimate = chorismate + phosphate [RHEA:21020]

Pathway: chorismate biosynthesis (metabolic intermediate biosynthesis) in Mycolicibacterium neoaurum VKM Ac-1815D.
